# Secondary metabolism > terpenoids > methylerythritol phosphate (MEP) pathway > 2-C-methyl-D-erythritol 2,4-cyclodiphosphate synthase

Organism: Oropetium thomaeum
Source: MapMan bin assignment (PLAZA 5.0)

Genes assigned to this bin (1):
- Ot_Chr1_g21133

Identifier: 9.1.2.6
Parent bin: Secondary metabolism > terpenoids > methylerythritol phosphate (MEP) pathway
